Pathway: Glycosphingolipid biosynthesis - lacto and neolacto series - Anas acuta (northern pintail)
KEGG pathway aacu00601
Organism: Anas acuta (northern pintail) (Eukaryotes > Animals > Birds > Anseriformes)
Derived from the reference map by orthology, which does not show that the pathway is active here.
Only part of this genome's gene assignments is listed here.
Class: Metabolism > Glycan biosynthesis and metabolism

Glycosphingolipid biosynthesis, lacto-series, LacCer => Lc4Cer (module M00070, complete in this genome):
1. Lactosylceramide => Lc3Cer. UDP-N-acetyl-D-glucosamine + Lactosylceramide <=> UDP + Lc3Cer (R05971, EC 2.4.1.206). Catalysed by beta-1,3-N-acetylglucosaminyltransferase 5: B3GNT5 (137860950).
2. Lc3Cer => Lc4Cer. UDP-D-galactose + Lc3Cer <=> UDP + Lc4Cer (R06006, EC 2.4.1.86). Catalysed by beta-1,3-galactosyltransferase 5: B3GALT5 (137859142); beta-1,3-galactosyltransferase 1: B3GALT1 (137858685); beta-1,3-galactosyltransferase 2: 137846448, B3GALT2 (137860408).

Further reactions:
Lc3Cer => Paragloboside. UDP-D-galactose + Lc3Cer <=> UDP + Paragloboside (R05977, EC 2.4.1.275, 2.4.1.-). Catalysed by beta-1,4-galactosyltransferase 1: B4GALT1 (137848265); beta-1,4-galactosyltransferase 2: B4GALT2 (137860159); beta-1,4-galactosyltransferase 3: B4GALT3 (137845776), 137864078; beta-1,4-galactosyltransferase 4: B4GALT4 (137864057).
Lc4Cer => 3'-isoLM1. CMP-N-acetylneuraminate + Lc4Cer <=> CMP + 3'-isoLM1 (R06153, EC 2.4.3.6). Catalysed by N-acetyllactosaminide alpha-2,3-sialyltransferase (sialyltransferase 6): ST3GAL3 (137860002); beta-galactoside alpha-2,3-sialyltransferase (sialyltransferase 4C): ST3GAL4 (137843838).
3'-isoLM1 => Fuc-3'-isoLM1. GDP-L-fucose + 3'-isoLM1 <=> GDP + Fuc-3'-isoLM1 (R06165, EC 2.4.1.65). Catalysed by galactoside 3(4)-fucosyltransferase 3: 137844851.
Lc4Cer => Fuc-Lc4Cer. GDP-L-fucose + Lc4Cer <=> GDP + Fuc-Lc4Cer (R06155, EC 2.4.1.65). Catalysed by galactoside 3(4)-fucosyltransferase 3: 137844851.
IV2Fuc-Lc4Cer => IV2Fuc,III4Fuc-Lc4Cer. GDP-L-fucose + IV2Fuc-Lc4Cer <=> GDP + IV2Fuc,III4Fuc-Lc4Cer (R06163, EC 2.4.1.65). Catalysed by galactoside 3(4)-fucosyltransferase 3: 137844851.
Type IA glycolipid => ALeb glycolipid. GDP-L-fucose + Type IA glycolipid <=> GDP + ALeb glycolipid (R06162, EC 2.4.1.65). Catalysed by galactoside 3(4)-fucosyltransferase 3: 137844851.
Type IB glycolipid => BLeb glycolipid. GDP-L-fucose + Type IB glycolipid <=> GDP + BLeb glycolipid (R06164, EC 2.4.1.65). Catalysed by galactoside 3(4)-fucosyltransferase 3: 137844851.
Paragloboside => nLc5Cer. UDP-N-acetyl-D-glucosamine + Paragloboside <=> UDP + nLc5Cer (R05975, EC 2.4.1.149). Catalysed by N-acetyllactosaminide beta-1,3-N-acetylglucosaminyltransferase: B3GNT2 (137853318).
nLc5Cer => nLc6Cer. UDP-D-galactose + nLc5Cer <=> UDP + nLc6Cer (R06033, EC 2.4.1.-). Catalysed by beta-1,4-galactosyltransferase 1: B4GALT1; beta-1,4-galactosyltransferase 3: B4GALT3, 137864078; beta-1,4-galactosyltransferase 4: B4GALT4.
nLc6Cer => nLc7Cer. UDP-N-acetyl-D-glucosamine + nLc6Cer <=> UDP + nLc7Cer (R05974, EC 2.4.1.149). Catalysed by N-acetyllactosaminide beta-1,3-N-acetylglucosaminyltransferase: B3GNT2.
VI2Fuc-nLc6 => (Gal)3 (Glc)1 (GlcNAc)2 (LFuc)2 (Cer)1. GDP-L-fucose + VI2Fuc-nLc6 <=> GDP + G00081 (R06076, EC 2.4.1.152, 2.4.1.65). Catalysed by galactoside 3(4)-fucosyltransferase 3: 137844851; 4-galactosyl-N-acetylglucosaminide 3-alpha-L-fucosyltransferase: FUT9 (137854474).
(Gal)3 (Glc)1 (GlcNAc)2 (LFuc)2 (Cer)1 => Trifucosyl Lewis y. GDP-L-fucose + G00081 <=> GDP + Trifucosyl Lewis y (R06227, EC 2.4.1.152, 2.4.1.65). Catalysed by galactoside 3(4)-fucosyltransferase 3: 137844851; 4-galactosyl-N-acetylglucosaminide 3-alpha-L-fucosyltransferase: FUT9.
nLc6Cer => VI3NeuAc-nLc6Cer. CMP-N-acetylneuraminate + nLc6Cer <=> CMP + VI3NeuAc-nLc6Cer (R06037, EC 2.4.3.6). Catalysed by N-acetyllactosaminide alpha-2,3-sialyltransferase (sialyltransferase 10): ST3GAL6 (137863163).
nLc6Cer => V3Fuc-nLc6Cer. GDP-L-fucose + nLc6Cer <=> GDP + V3Fuc-nLc6Cer (R06038, EC 2.4.1.152, 2.4.1.65). Catalysed by galactoside 3(4)-fucosyltransferase 3: 137844851; 4-galactosyl-N-acetylglucosaminide 3-alpha-L-fucosyltransferase: FUT9.
V3Fuc-nLc6Cer => V3Fuc,III3Fuc-nLc6Cer. GDP-L-fucose + V3Fuc-nLc6Cer <=> GDP + V3Fuc,III3Fuc-nLc6Cer (R06221, EC 2.4.1.152, 2.4.1.65). Catalysed by galactoside 3(4)-fucosyltransferase 3: 137844851; 4-galactosyl-N-acetylglucosaminide 3-alpha-L-fucosyltransferase: FUT9.
nLc6Cer => III3Fuc-nLc6Cer. GDP-L-fucose + nLc6Cer <=> GDP + III3Fuc-nLc6Cer (R06230, EC 2.4.1.152, 2.4.1.65). Catalysed by galactoside 3(4)-fucosyltransferase 3: 137844851; 4-galactosyl-N-acetylglucosaminide 3-alpha-L-fucosyltransferase: FUT9.
Type II B antigen => III3,IV2Fuca,IV3Gala-nLc4-Cer. Type II B antigen + GDP-L-fucose <=> III3,IV2Fuca,IV3Gala-nLc4-Cer + GDP (R13174, EC 2.4.1.65). Catalysed by galactoside 3(4)-fucosyltransferase 3: 137844851.
IV2Fuc-nLc4Cer => III3,IV2Fuc-nLc4Cer. GDP-L-fucose + IV2Fuc-nLc4Cer <=> GDP + III3,IV2Fuc-nLc4Cer (R06095, EC 2.4.1.152, 2.4.1.65). Catalysed by galactoside 3(4)-fucosyltransferase 3: 137844851; 4-galactosyl-N-acetylglucosaminide 3-alpha-L-fucosyltransferase: FUT9.
Type II A antigen => III3,IV2Fuca,IV3GalNAca-nLc4-Cer. Type II A antigen + GDP-L-fucose <=> III3,IV2Fuca,IV3GalNAca-nLc4-Cer + GDP (R13173, EC 2.4.1.65). Catalysed by galactoside 3(4)-fucosyltransferase 3: 137844851.
Paragloboside => III3Fuc-nLc4Cer. GDP-L-fucose + Paragloboside <=> GDP + III3Fuc-nLc4Cer (R06025, EC 2.4.1.152, 2.4.1.65). Catalysed by galactoside 3(4)-fucosyltransferase 3: 137844851; 4-galactosyl-N-acetylglucosaminide 3-alpha-L-fucosyltransferase: FUT9.
Paragloboside => Sialyl-3-paragloboside. CMP-N-acetylneuraminate + Paragloboside <=> CMP + Sialyl-3-paragloboside (R06026, EC 2.4.3.6). Catalysed by N-acetyllactosaminide alpha-2,3-sialyltransferase (sialyltransferase 10): ST3GAL6.
Sialyl-3-paragloboside => 3',8'-LD1. CMP-N-acetylneuraminate + Sialyl-3-paragloboside <=> CMP + 3',8'-LD1 (R06032, EC 2.4.3.8). Catalysed by alpha-N-acetylneuraminate alpha-2,8-sialyltransferase (sialyltransferase 8A): ST8SIA1 (137841999).
Sialyl-3-paragloboside => IV3NeuAc,III3Fuc-nLc4Cer. GDP-L-fucose + Sialyl-3-paragloboside <=> GDP + IV3NeuAc,III3Fuc-nLc4Cer (R06075, EC 2.4.1.65). Catalysed by galactoside 3(4)-fucosyltransferase 3: 137844851.
Paragloboside => IV4Gala-nLc4-Cer. UDP-D-galactose + Paragloboside <=> UDP + IV4Gala-nLc4-Cer (R11375, EC 2.4.1.228). Catalysed by lactosylceramide 4-alpha-galactosyltransferase: A4GALT (137842464).
Paragloboside => PX2. UDP-N-acetyl-D-galactosamine + Paragloboside <=> UDP + PX2 (R11378, EC 2.4.1.79). Catalysed by galactosylgalactosylglucosylceramide beta-D-acetylgalactosaminyltransferase: B3GALNT1 (137861327).
nLc8Cer => (Gal)4 (Glc)1 (GlcNAc)3 (LFuc)1 (Cer)1. GDP-L-fucose + nLc8Cer <=> GDP + G00084 (R06039, EC 2.4.1.152, 2.4.1.65). Catalysed by galactoside 3(4)-fucosyltransferase 3: 137844851; 4-galactosyl-N-acetylglucosaminide 3-alpha-L-fucosyltransferase: FUT9.
(Gal)4 (Glc)1 (GlcNAc)3 (LFuc)1 (Cer)1 => (Gal)4 (Glc)1 (GlcNAc)3 (LFuc)2 (Cer)1. GDP-L-fucose + G00084 <=> GDP + G00085 (R06222, EC 2.4.1.152, 2.4.1.65). Catalysed by galactoside 3(4)-fucosyltransferase 3: 137844851; 4-galactosyl-N-acetylglucosaminide 3-alpha-L-fucosyltransferase: FUT9.
(Gal)4 (Glc)1 (GlcNAc)3 (LFuc)2 (Cer)1 => (Gal)4 (Glc)1 (GlcNAc)3 (LFuc)3 (Cer)1. GDP-L-fucose + G00085 <=> GDP + G00086 (R06224, EC 2.4.1.152, 2.4.1.65). Catalysed by galactoside 3(4)-fucosyltransferase 3: 137844851; 4-galactosyl-N-acetylglucosaminide 3-alpha-L-fucosyltransferase: FUT9.

Modules complete in this genome:
Glycosphingolipid biosynthesis, lacto-series, LacCer => Lc4Cer (M00070)
Glycosphingolipid biosynthesis, neolacto-series, LacCer => nLc4Cer (M00071)
